EMBL GEMs Desulfovibrio bizertensis DSM 18034: Butanoate metabolism
Organism: Desulfovibrio bizertensis DSM 18034
3 reactions and 1 gene.
The model file names no subsystems; reactions are grouped by the subsystem or pathway that their identifiers have in BiGG, VMH, KEGG or MetaCyc, so a group may be only a fragment of its pathway.

1. Acetoin dehydrogenase (ACTD), EC 1.1.1.303
   NAD+ + R Acetoin → H+ + NADH + Diacetyl  (cytosol)
   Genes: WP_078685263.1

2. Acetoin dehydrogenase (ACTDa)
   NADP+ + R Acetoin → H+ + NADPH + Diacetyl  (cytosol)
   Genes: WP_078685263.1

3. HCO3 equilibration reaction (HCO3E), EC 4.2.1.1
   CO2 + H2O ⇌ H+ + Bicarbonate  (cytosol)
   Genes: none (spontaneous)